# A6KLA6
Organism: Rattus norvegicus (translated from human by orthology)
Evidence: text mining, prediction, high-throughput screens or automatic expansion of pathway diagrams; not curated as such by hand
Identifier: A6KLA6

Text-mined or predicted regulation:
1. Mbd2 induces transcription of A6KLA6 [ExTRI; PMID 20531378]
2. Transcription factors without a cited paper, each regulates transcription of A6KLA6: A0A8I5ZMQ8, Ets1, Fos, Foxa1, Hnf4a, Tfap2c [PAZAR, DoRothEA confidence D]; A6JCE7 [ARACNe-GTEx, ReMap, DoRothEA confidence C]; Elf5, Etv4 [ReMap, DoRothEA confidence D]